N(7)-methylguanine-tRNA biosynthesis in Algoriphagus aquaeductus

Class: tRNA modification. Proteins placed by automatic annotation (unreviewed entries).

Member: tRNA (guanine(46)-N(7))-methyltransferase (EC 2.1.1.33). Genes: trmB (CLV31_10745, A0A326RRB7)
  guanosine(46) in tRNA + S-adenosyl-L-methionine = N(7)-methylguanosine(46) in tRNA + S-adenosyl-L-homocysteine [RHEA:42708]
